Ether lipid biosynthesis in Trichoplusia ni

Class: Glycerolipid metabolism. Proteins placed by automatic annotation (unreviewed entries).

Member: alkylglycerone-phosphate synthase (EC 2.5.1.26). Genes: LOC113494832 (A0A7E5VLE7)
  a long chain fatty alcohol + a 1-acylglycerone 3-phosphate = a 1-O-alkylglycerone 3-phosphate + a long-chain fatty acid + H(+) [RHEA:36171]
